Calvin cycle in Actibacterium naphthalenivorans

Class: Carbohydrate biosynthesis. Proteins placed by automatic annotation (unreviewed entries).

Member: fructose-bisphosphate aldolase (EC 4.1.2.13). Genes: GGR17_002973 (A0A840CAX1)
  beta-D-fructose 1,6-bisphosphate = D-glyceraldehyde 3-phosphate + dihydroxyacetone phosphate [RHEA:14729]
